(R)-pantothenate biosynthesis in Halpernia frigidisoli

Class: Cofactor biosynthesis. Proteins placed by automatic annotation (unreviewed entries).

Sub-pathway: (R)-pantoate from 3-methyl-2-oxobutanoate
Step 1 of 2: 3-methyl-2-oxobutanoate hydroxymethyltransferase (EC 2.1.2.11). Genes: panB (SAMN05443292_2541, A0A1I3I394)
  (6R)-5,10-methylene-5,6,7,8-tetrahydrofolate + 3-methyl-2-oxobutanoate + H2O = 2-dehydropantoate + (6S)-5,6,7,8-tetrahydrofolate [RHEA:11824]
Step 2 of 2: 2-dehydropantoate 2-reductase (EC 1.1.1.169). Genes: SAMN05443292_1019 (A0A1I3EDM2)
  (R)-pantoate + NADP(+) = 2-dehydropantoate + NADPH + H(+) [RHEA:16233]

Sub-pathway: beta-alanine from L-aspartate
Step 1 of 1: aspartate 1-decarboxylase (EC 4.1.1.11). Genes: panD (SAMN05443292_1563, A0A1I3FRE0)
  L-aspartate + H(+) = beta-alanine + CO2 [RHEA:19497]

Sub-pathway: (R)-pantothenate from (R)-pantoate and beta-alanine
Step 1 of 1: pantoate--beta-alanine ligase (AMP-forming) (EC 6.3.2.1). Genes: panC (SAMN05443292_1268, A0A1I3FBP2)
  (R)-pantoate + beta-alanine + ATP = (R)-pantothenate + AMP + diphosphate + H(+) [RHEA:10912]
